Taurine and hypotaurine metabolism - Veillonella atypica
KEGG pathway vat00430
Organism: Veillonella atypica (Prokaryotes > Bacteria > other Bacillota > Veillonella)
Projected from a reference pathway through KEGG orthologs, so not all of it need apply to this organism.
Class: Metabolism > Metabolism of other amino acids

## Phosphate acetyltransferase-acetate kinase pathway, acetyl-CoA => acetate (module M00579, complete in this genome)
Step 1: Acetyl-CoA <=> Acetyl phosphate. Acetyl-CoA + Orthophosphate <=> CoA + Acetyl phosphate (R00230, EC 2.3.1.8). Catalysed by phosphate acetyltransferase: B7L28_08835.
Step 2: Acetyl phosphate <=> Acetate. ATP + Acetate <=> ADP + Acetyl phosphate (R00315, EC 2.7.2.1). Catalysed by acetate kinase: B7L28_06200.

## Modules complete in this genome
* Phosphate acetyltransferase-acetate kinase pathway, acetyl-CoA => acetate (M00579)
